Organism: Rattus norvegicus

Inferred computationally, by protein orthology, from the curated human pathway; names of forms and residue numbers follow that pathway's proteins.

Steps (the source gives no order):

1. FGFRL1 dimer binds FGFs
Equation: FGFRL1 dimer [plasma membrane] + HS [extracellular region] + 2 FGFRL1-binding FGFs [extracellular region] -> FGFRL1-binding FGFs:FGFRL1 dimer [plasma membrane]
Where:
  FGFRL1 dimer = complex of 2 FGFRL1
  HS = heparan sulfate
  FGFRL1-binding FGFs = any of FGF3, FGF4, FGF8-1, FGF10, FGF22, FGF2(143-288) (Fgf2), FGF5-1, FGF17-1, FGF18, GalNAc-T178-FGF23(25-251)
  GalNAc-T178-FGF23(25-251): with O-(N-acetylamino)galactosyl-L-threonine at 178
  FGFRL1-binding FGFs:FGFRL1 dimer = complex of FGFRL1 dimer, HS, 2 FGFRL1-binding FGFs
Evidence (PubMed): 23112089, 23640895, 18061161, 24026051, 21616146, 11418238, 19715689, 19920134, 22432025

2. FGFRL1 binds SPRED1/2
Equation: FGFRL1 dimer [plasma membrane] + SPRED1/2 dimer [cytosol] -> FGFRL1 dimer:SPRED1/2 dimer [plasma membrane]
Where:
  SPRED1/2 dimer = any of SPRED1 dimer, SPRED2 dimer
  SPRED1 dimer = complex of 2 Q3C2P9
  SPRED2 dimer = complex of 2 SPRED2
  FGFRL1 dimer:SPRED1/2 dimer = complex of FGFRL1 dimer, SPRED1/2 dimer
Evidence (PubMed): 21616146, 22802525

Participating genes (13): Fgf10, Fgf17, Fgf18, Fgf2, Fgf22, Fgf23, Fgf3, Fgf4, Fgf5, Fgf8, Fgfrl1, Q3C2P9, Spred2

Name of the pathway: FGFRL1 modulation of FGFR1 signaling
Reactome R-RNO-5658623

Part of: Signaling by FGFR1

Evidence (PubMed): 23112089, 21080029